# ABC transporters - Desulfobacula toluolica
KEGG pathway dto02010
Organism: Desulfobacula toluolica (Prokaryotes > Bacteria > Thermodesulfobacteriota > Desulfobacula)
Derived from the reference map by orthology, which does not show that the pathway is active here.
Class: Environmental Information Processing > Membrane transport

[Interactions and regulation (reference wiring, genes placed by orthology)]
* Orthophosphate is linked to the complex of pstB/pstB2/pstB3 + pstA/pstA2 + pstC/pstC2/pstC3 + pstS/pstS2/pstS3 (relation type not given).
* Molybdate/Tungstate is linked to the complex of wtpC + wtpB (relation type not given).
* Tungstate is linked to the complex of TOL2_C08600 [tupC] + modB (relation type not given).
* Orthophosphoric monoester is linked to the complex of phnC + phnE + phnD (relation type not given).
* Lipopolysaccharide is linked to the complex of TOL2_C14110 [wzt]/TOL2_C21460 [wzt] + TOL2_C21530 [wzm] (relation type not given).
* Alkanesulfonate is linked to TOL2_C40290 [ssuB] (relation type not given).
* L-Glutamate/L-Aspartate is linked to gltJ (relation type not given).
* Molybdate is linked to the complex of modC2/modC3 + modB2/modB3 + modA2/modA3/TOL2_C37420 [modA] (relation type not given).
* Lipoprotein is linked to the complex of lolD + lolC (relation type not given).
* Lipopolysaccharide is linked to lptB (relation type not given).
* L-Valine/L-Leucine/L-Isoleucine is linked to the complex of livF/livF2/livF3 + livG/livG2/livG3 + livM/livM2/livM3 + livH/livH2/livH3 + livJ group (livJ, livJ2, livK3, TOL2_C14610 [livK], TOL2_C14720 [livK], TOL2_C29390 [livK]) (relation type not given).
* Phospholipid is linked to the complex of TOL2_C38610 [mlaF] + ttg/ttg2 (relation type not given).
* Zinc cation is linked to TOL2_C10450 [znuC] (relation type not given).
* Cobalt ion is linked to the complex of cbiQ2 + cbiM + cbiO2 (relation type not given).
* Nickel is linked to the complex of cbiQ2 + cbiM + cbiO2 + TOL2_C14740 [cbiK] (relation type not given).
* Biotin is linked to the complex of cbiQ + cbiO (relation type not given).

[Genes]
* livG (TOL2_C02400): LivG: High-affinity branched-chain amino acid transport ATP-binding protein [K01995]
* livG2 (TOL2_C06870): LivG2: high affinity branched-chain amino acid transporter ATP-binding protein [K01995]
* livG3 (TOL2_C21730): LivG3: high-affinity branched-chain amino acid transport system, ATP-binding protein [K01995]
* livF (TOL2_C02390): LivF: High-affinity branched-chain amino acid transport ATP-binding protein [K01996]
* livF2 (TOL2_C06820): LivF2: high-affinity branched-chain amino acid transport ATP-binding protein [K01996]
* livF3 (TOL2_C21740): LivF3: high-affinity branched-chain amino acid transport system, ATP-binding protein [K01996]
* livH (TOL2_C02420): LivH: high-affinity branched-chain amino acid transport system permease protein [K01997]
* livH2 (TOL2_C06850): LivH2: branched-chain amino acid ABC transport system permease protein [K01997]
* livH3 (TOL2_C21710): LivH3: high-affinity branched-chain amino acid transport system, permease protein [K01997]
* livM (TOL2_C02410): LivM: high-affinity branched-chain amino acid transport system permease protein [K01998]
* livM2 (TOL2_C06840): LivM2: branched-chain amino acid ABC transporter, permease protein [K01998]
* livM3 (TOL2_C21720): LivM3: high-affinity branched-chain amino acid transport system, permease protein [K01998]
* livJ (TOL2_C02430): LivJ: Leu/Ile/Val-binding protein [K01999]
* livJ2 (TOL2_C06830): LivJ2: ABC-transporter Leu/Ile/Val/Thre/Ala-binding protein [K01999]
* TOL2_C14610: ABC-type branched-E47chain amino acid transporter, periplasmic binding protein [K01999]
* TOL2_C14720: Leu/Ile/Val-binding protein [K01999]
* livK3 (TOL2_C21700): LivK3: leucine-specific-binding protein [K01999]
* TOL2_C29390: extracellular ligand-binding receptor [K01999]
* cbiO2 (TOL2_C14780): cobalt/nickel transport system ATP-binding protein [K02006]
* cbiM (TOL2_C14750): cobalt/nickel transport system permease protein [K02007]
* cbiQ2 (TOL2_C14770): cobalt/nickel transport system permease protein [K02008]
* modC2 (TOL2_C13160): ModC2: molybdate ABC transporter, ATP-binding protein [K02017; EC 7.3.2.5]
* modC3 (TOL2_C42970): ModC2: molybdate ABC transporter, ATP-binding protein [K02017; EC 7.3.2.5]
* modB2 (TOL2_C13150): molybdate transport system permease protein [K02018]
* modB3 (TOL2_C42960): molybdate transport system permease protein [K02018]
* modA2 (TOL2_C13140): molybdate transport system substrate-binding protein [K02020]
* TOL2_C37420: molybdate transport system substrate-binding protein [K02020]
* modA3 (TOL2_C42950): molybdate transport system substrate-binding protein [K02020]
* pstB (TOL2_C10410): PstB: phosphate transport system ATP-binding protein [K02036; EC 7.3.2.1]
* pstB2 (TOL2_C32090): PstB2: phosphate transport system, ATP-binding protein [K02036; EC 7.3.2.1]
* pstB3 (TOL2_C32490): PstB3: phosphate transport system, ATP-binding protein [K02036; EC 7.3.2.1]
* pstC (TOL2_C10390): phosphate transport system permease protein [K02037]
* pstC2 (TOL2_C32120): phosphate transport system permease protein [K02037]
* pstC3 (TOL2_C32470): phosphate transport system permease protein [K02037]
* pstA (TOL2_C10400): phosphate transport system permease protein [K02038]
* pstA2 (TOL2_C32110): phosphate transport system permease protein [K02038]
* pstA2 (TOL2_C32480): phosphate transport system permease protein [K02038]
* pstS (TOL2_C10380): phosphate transport system substrate-binding protein [K02040]
* pstS2 (TOL2_C32100): phosphate transport system substrate-binding protein [K02040]
* pstS3 (TOL2_C32460): phosphate transport system substrate-binding protein [K02040]
* phnC (TOL2_C31960): PhnC: phosphonate transport ATP-binding protein [K02041; EC 7.3.2.2]
* phnE (TOL2_C31980): phosphonate transport system permease protein [K02042]
* phnD (TOL2_C31970): PhnD: phosphonates-binding periplasmic protein [K02044]
* TOL2_C38610: ABC transporter, ATP-binding protein [K02065]
* modB (TOL2_C08610): tungstate transport system permease protein [K05773]
* TOL2_C08600: predicted ABC transport system ATP-binding protein [K06857; EC 7.3.2.6]
* lptB (TOL2_C22000): LptB: lipopolysaccharide export system, ATP-binding protein [K06861; EC 7.5.2.5]
* ttg (TOL2_C17240): phospholipid transport system substrate-binding protein [K07323]
* ttg2 (TOL2_C24650): phospholipid transport system substrate-binding protein [K07323]
* TOL2_C21530: predicted O-antigen export system, permease protein [K09690]
* TOL2_C14110: ABC transporter, ATP-binding protein, putative function in lipopolysaccharide export [K09691; EC 7.5.2.14]
* TOL2_C21460: predicted O-antigen export system ATP-binding protein [K09691; EC 7.5.2.14]
* lolC (TOL2_C20040): lipoprotein-releasing system permease protein [K09808]
* lolD (TOL2_C20030): lipoprotein-releasing system ATP-binding protein [K09810; EC 7.6.2.-]
* ftsX (TOL2_C42870): cell division transport system permease protein [K09811]
* ftsE (TOL2_C42860): cell division transport system ATP-binding protein [K09812]
* TOL2_C10450: Mn2+/Zn2+ ABC transporter, ATPase component [K09817; EC 7.2.2.20]
* gltJ (TOL2_C10350): glutamate/aspartate transport system permease protein [K10003]
* TOL2_C14740: conserved uncharacterized protein [K10094]
* msbA (TOL2_C16150): MsbA: lipid A export ATP-binding/permease protein [K11085; EC 7.5.2.6]
* prtD2 (TOL2_C14010): PrtD2: proteases secretion ATP-binding protein [K12536]
* TOL2_C14020: predicted type I secretion system ATPase [K12536]
* oppB (TOL2_C29710): OppB: oligopeptide transport system, permease [K13894]
* wtpB (TOL2_C22950): molybdate/tungstate transport system permease protein [K15496]
* wtpC (TOL2_C22960): wtpC: molybdate/tungstade transport system, ATP-binding protein [K15497; EC 7.3.2.5, 7.3.2.6]
* TOL2_C40290: ABC transporter, ATP-binding protein [K15555; EC 7.6.2.14]
* cbiQ (TOL2_C12240): biotin transport system permease protein [K16783]
* cbiO (TOL2_C12250): biotin transport system ATP-binding protein [K16784; EC 7.6.2.-]
* TOL2_C04660: uncharacterized ABC transporter, ATP-binding and permease domain [K18890]
